Solute transport > carrier-mediated transport > CDF superfamily > CDF family > manganese cation transporter (Mn-CDF)
Ceratophyllum demersum, MapMan bin assignment (PLAZA 5.0)

Identifier: 24.2.9.2.2
Parent bin: Solute transport > carrier-mediated transport > CDF superfamily > CDF family

Genes assigned to this bin (6):
CDE07G0550, CDE04G0874, CDE12G0630, CDE11G0568, CDE05G2512, CDE09G0752
